A KEGG organism pathway
Organism: Citrobacter freundii CFNIH1 (Prokaryotes > Bacteria > Enterobacteria > Citrobacter)
Genes are placed on KEGG's reference pathway by orthology. The organism may not use every step.

Reaction sequence 1
1. Chorismate <=> Isochorismate (R01717, EC 5.4.4.2). Catalysed by isochorismate synthase: CFNIH1_13065; menaquinone-specific isochorismate synthase: CFNIH1_22895.
2. Isochorismate => 2-Succinyl-5-enolpyruvyl-6-hydroxy-3-cyclohexene-1-carboxylate. Isochorismate + 2-Oxoglutarate <=> 2-Succinyl-5-enolpyruvyl-6-hydroxy-3-cyclohexene-1-carboxylate + CO2 (R08165, EC 2.2.1.9). Catalysed by 2-succinyl-5-enolpyruvyl-6-hydroxy-3-cyclohexene-1-carboxylate synthase: CFNIH1_22890.
3. 2-Succinyl-5-enolpyruvyl-6-hydroxy-3-cyclohexene-1-carboxylate => (1R,6R)-6-Hydroxy-2-succinylcyclohexa-2,4-diene-1-carboxylate. 2-Succinyl-5-enolpyruvyl-6-hydroxy-3-cyclohexene-1-carboxylate <=> (1R,6R)-6-Hydroxy-2-succinylcyclohexa-2,4-diene-1-carboxylate + Pyruvate (R08166, EC 4.2.99.20). Catalysed by 2-succinyl-6-hydroxy-2,4-cyclohexadiene-1-carboxylate synthase: CFNIH1_22885.
4. (1R,6R)-6-Hydroxy-2-succinylcyclohexa-2,4-diene-1-carboxylate => 2-Succinylbenzoate. 2-Succinylbenzoate + H2O <=> (1R,6R)-6-Hydroxy-2-succinylcyclohexa-2,4-diene-1-carboxylate (R04031, EC 4.2.1.113). Catalysed by o-succinylbenzoate synthase: CFNIH1_22875.
5. 2-Succinylbenzoate => 2-Succinylbenzoyl-CoA. ATP + 2-Succinylbenzoate + CoA <=> AMP + Diphosphate + 2-Succinylbenzoyl-CoA (R04030, EC 6.2.1.26). Catalysed by o-succinylbenzoate---CoA ligase: CFNIH1_22870.
6. 2-Succinylbenzoyl-CoA <=> 1,4-Dihydroxy-2-naphthoyl-CoA. 2-Succinylbenzoyl-CoA <=> 1,4-Dihydroxy-2-naphthoyl-CoA + H2O (R07263, EC 4.1.3.36). Catalysed by naphthoate synthase: CFNIH1_22880.
7. 1,4-Dihydroxy-2-naphthoyl-CoA => 1,4-Dihydroxy-2-naphthoate. 1,4-Dihydroxy-2-naphthoyl-CoA + H2O <=> 1,4-Dihydroxy-2-naphthoate + CoA (R07262, EC 3.1.2.28). Catalysed by 1,4-dihydroxy-2-naphthoyl-CoA hydrolase: CFNIH1_16805.
8. 1,4-Dihydroxy-2-naphthoate + all-trans-Polyprenyl diphosphate => Demethylmenaquinol. all-trans-Polyprenyl diphosphate + 1,4-Dihydroxy-2-naphthoate <=> Demethylmenaquinol + Diphosphate + CO2 (R10757, EC 2.5.1.74). Catalysed by 1,4-dihydroxy-2-naphthoate polyprenyltransferase: CFNIH1_07265.
9. Demethylmenaquinol => Menaquinol. Demethylmenaquinol + S-Adenosyl-L-methionine <=> Menaquinol + S-Adenosyl-L-homocysteine (R09736, EC 2.1.1.163). Catalysed by demethylmenaquinone methyltransferase / 2-methoxy-6-polyprenyl-1,4-benzoquinol methylase: ubiE (CFNIH1_03700).

Reaction sequence 2
1. Chorismate <=> 4-Hydroxybenzoate. 4-Hydroxybenzoate + Pyruvate <=> Chorismate (R01302, EC 4.1.3.40). Catalysed by chorismate lyase: ubiC (CFNIH1_07865).
2. 4-Hydroxybenzoate + all-trans-Polyprenyl diphosphate => 4-Hydroxy-3-polyprenylbenzoate. all-trans-Polyprenyl diphosphate + 4-Hydroxybenzoate <=> 4-Hydroxy-3-polyprenylbenzoate + Diphosphate (R05000, EC 2.5.1.39). Catalysed by 4-hydroxybenzoate polyprenyltransferase: ubiA (CFNIH1_07870).
3. 4-Hydroxy-3-polyprenylbenzoate => 2-Polyprenylphenol. 2-Polyprenylphenol + CO2 <=> 4-Hydroxy-3-polyprenylbenzoate (R04985, EC 4.1.1.98). Catalysed by 4-hydroxy-3-polyprenylbenzoate decarboxylase: CFNIH1_03660; flavin prenyltransferase: CFNIH1_00720, CFNIH1_01415, CFNIH1_23105.
4. 2-Polyprenylphenol => 2-Polyprenyl-6-hydroxyphenol. 2-Polyprenylphenol + NADPH + H+ + Oxygen <=> 2-Polyprenyl-6-hydroxyphenol + NADP+ + H2O (R08768, EC 1.14.13.240). Catalysed by 2-polyprenylphenol 6-hydroxylase: CFNIH1_01520.
5. 2-Polyprenyl-6-hydroxyphenol => 2-Polyprenyl-6-methoxyphenol. 2-Polyprenyl-6-hydroxyphenol + S-Adenosyl-L-methionine <=> 2-Polyprenyl-6-methoxyphenol + S-Adenosyl-L-homocysteine (R08769, EC 2.1.1.222). Catalysed by 2-polyprenyl-6-hydroxyphenyl methylase / 3-demethylubiquinone-9 3-methyltransferase: CFNIH1_22755.
6. 2-Polyprenyl-6-methoxyphenol => 2-Methoxy-6-all-trans-polyprenyl-1,4-benzoquinol. 2-Polyprenyl-6-methoxyphenol + Oxygen <=> 2-Methoxy-6-all-trans-polyprenyl-1,4-benzoquinol + H2O (R12658, EC 1.14.13.-). Catalysed by 2-octaprenyl-6-methoxyphenol hydroxylase: CFNIH1_01525.
7. 2-Methoxy-6-all-trans-polyprenyl-1,4-benzoquinol => 5-Methoxy-2-methyl-3-(all-trans-polyprenyl)benzene-1,4-diol. S-Adenosyl-L-methionine + 2-Methoxy-6-all-trans-polyprenyl-1,4-benzoquinol <=> S-Adenosyl-L-homocysteine + 5-Methoxy-2-methyl-3-(all-trans-polyprenyl)benzene-1,4-diol (R09737, EC 2.1.1.201). Catalysed by demethylmenaquinone methyltransferase / 2-methoxy-6-polyprenyl-1,4-benzoquinol methylase: ubiE.
8. 5-Methoxy-2-methyl-3-(all-trans-polyprenyl)benzene-1,4-diol => 3-Demethylubiquinol. 5-Methoxy-2-methyl-3-(all-trans-polyprenyl)benzene-1,4-diol + Reduced acceptor + Oxygen <=> 3-Demethylubiquinol + Acceptor + H2O (R12067, EC 1.14.99.60). Catalysed by 3-demethoxyubiquinol 3-hydroxylase: ubiF (CFNIH1_13435).
9. 3-Demethylubiquinol => Ubiquinol. S-Adenosyl-L-methionine + 3-Demethylubiquinol <=> S-Adenosyl-L-homocysteine + Ubiquinol (R12657, EC 2.1.1.64). Catalysed by 2-polyprenyl-6-hydroxyphenyl methylase / 3-demethylubiquinone-9 3-methyltransferase: CFNIH1_22755.

Reaction sequence 3
1. Chorismate <=> 4-Hydroxybenzoate. Reaction R01302 (ubiC), as in step 1 of reaction sequence 2.
2. 4-Hydroxybenzoate + all-trans-Polyprenyl diphosphate => 4-Hydroxy-3-polyprenylbenzoate. Reaction R05000 (ubiA), as in step 2 of reaction sequence 2.
3. 4-Hydroxy-3-polyprenylbenzoate => 2-Polyprenylphenol. Reaction R04985 (CFNIH1_03660, CFNIH1_00720, CFNIH1_01415, CFNIH1_23105), as in step 3 of reaction sequence 2.
4. 2-Polyprenylphenol => 2-Polyprenyl-6-hydroxyphenol. 2-Polyprenylphenol + Prephenate + Acceptor <=> 2-Polyprenyl-6-hydroxyphenol + Phenylpyruvate + CO2 + Reduced acceptor (R13439, EC 1.97.1.15). Catalysed by 2-(all-trans-polyprenyl)phenol 6-hydroxylase (prephenate) UbiU: CFNIH1_02980; 2-(all-trans-polyprenyl)phenol 6-hydroxylase (prephenate) UbiV: CFNIH1_02985.
5. 2-Polyprenyl-6-hydroxyphenol => 2-Polyprenyl-6-methoxyphenol. Reaction R08769 (CFNIH1_22755), as in step 5 of reaction sequence 2.
6. 2-Polyprenyl-6-methoxyphenol => 2-Methoxy-6-all-trans-polyprenyl-1,4-benzoquinol. 2-Polyprenyl-6-methoxyphenol + Prephenate + Acceptor <=> 2-Methoxy-6-all-trans-polyprenyl-1,4-benzoquinol + Phenylpyruvate + CO2 + Reduced acceptor (R13440, EC 1.97.1.15). Catalysed by 2-(all-trans-polyprenyl)phenol 6-hydroxylase (prephenate) UbiU: CFNIH1_02980; 2-(all-trans-polyprenyl)phenol 6-hydroxylase (prephenate) UbiV: CFNIH1_02985.
7. 2-Methoxy-6-all-trans-polyprenyl-1,4-benzoquinol => 5-Methoxy-2-methyl-3-(all-trans-polyprenyl)benzene-1,4-diol. Reaction R09737 (ubiE), as in step 7 of reaction sequence 2.
8. 5-Methoxy-2-methyl-3-(all-trans-polyprenyl)benzene-1,4-diol => 3-Demethylubiquinol. 5-Methoxy-2-methyl-3-(all-trans-polyprenyl)benzene-1,4-diol + Prephenate + Acceptor <=> 3-Demethylubiquinol + Phenylpyruvate + CO2 + Reduced acceptor (R13441, EC 1.97.1.15). Catalysed by 2-(all-trans-polyprenyl)phenol 6-hydroxylase (prephenate) UbiU: CFNIH1_02980; 2-(all-trans-polyprenyl)phenol 6-hydroxylase (prephenate) UbiV: CFNIH1_02985.
9. 3-Demethylubiquinol => Ubiquinol. Reaction R12657 (CFNIH1_22755), as in step 9 of reaction sequence 2.

Further reactions
Phylloquinone => Phylloquinol. Phylloquinone + NADH + H+ <=> Phylloquinol + NAD+ (R03816, EC 1.6.5.2). Catalysed by NAD(P)H dehydrogenase (quinone): CFNIH1_15040; NAD(P)H dehydrogenase (quinone): CFNIH1_08700.
Links 2-Polyprenyl-3-methyl-6-methoxy-1,4-benzoquinone and 2-Polyprenyl-3-methyl-5-hydroxy-6-methoxy-1,4-benzoquinone. 2-Polyprenyl-3-methyl-6-methoxy-1,4-benzoquinone + Reduced acceptor + Oxygen <=> 2-Polyprenyl-3-methyl-5-hydroxy-6-methoxy-1,4-benzoquinone + Acceptor + H2O (R08775, EC 1.14.13.-). Catalysed by 3-demethoxyubiquinol 3-hydroxylase: ubiF.
Menaquinone => Menaquinol. Menaquinone + H+ + NADH <=> Menaquinol + NAD+ (R02964, EC 1.6.5.2). Catalysed by NAD(P)H dehydrogenase (quinone): CFNIH1_15040; NAD(P)H dehydrogenase (quinone): CFNIH1_08700.
2-Polyprenyl-6-methoxyphenol + Oxygen <=> 2-Polyprenyl-6-methoxy-1,4-benzoquinone + H2O (R08773, EC 1.14.13.-). Catalysed by 2-octaprenyl-6-methoxyphenol hydroxylase: CFNIH1_01525.
2-Polyprenyl-6-methoxy-1,4-benzoquinone + S-Adenosyl-L-methionine <=> 2-Polyprenyl-3-methyl-6-methoxy-1,4-benzoquinone + S-Adenosyl-L-homocysteine (R08774). Catalysed by demethylmenaquinone methyltransferase / 2-methoxy-6-polyprenyl-1,4-benzoquinol methylase: ubiE.

Other genes on the map
CFNIH1_02975: hypothetical protein [K24843]

Compounds on the reference map, across all species
L-Tyrosine; 4-Hydroxybenzoate; p-Coumaroyl-CoA; Chorismate; Geranyl diphosphate; Geranylgeranyl diphosphate; Ubiquinol; Ubiquinone; trans-Cinnamate; Homogentisate; 4-Coumarate; Menaquinone; Isochorismate; 3-(4-Hydroxyphenyl)pyruvate; Phylloquinone; alpha-Tocopherol; gamma-Tocopherol; 2-Succinylbenzoate; 4-Hydroxybenzoyl-CoA; 2-Succinylbenzoyl-CoA; Phylloquinol; 1,4-Dihydroxy-2-naphthoate; (R)-3-(4-Hydroxyphenyl)lactate; 4-(beta-D-Glucosyloxy)benzoate; all-trans-Nonaprenyl diphosphate; Phytyl diphosphate; 2-Polyprenylphenol; (1R,6R)-6-Hydroxy-2-succinylcyclohexa-2,4-diene-1-carboxylate; Menaquinol; all-trans-Polyprenyl diphosphate; 4-Hydroxy-3-polyprenylbenzoate; Vitamin K1 epoxide; Spirodilactone; Geranylhydroquinone; 2-Phytyl-1,4-naphthoquinone; delta-Tocopherol; beta-Tocopherol; alpha-Tocotrienol; beta-Tocotrienol; gamma-Tocotrienol; delta-Tocotrienol; 1,4-Dihydroxy-2-naphthoyl-CoA; 2-Methyl-6-phytylquinol; 2,3-Dimethyl-5-phytylquinol; 2-Succinyl-5-enolpyruvyl-6-hydroxy-3-cyclohexene-1-carboxylate; Plastoquinol-9; Futalosine; Dehypoxanthine futalosine; Cyclic dehypoxanthine futalosine; 1,4-Dihydroxy-6-naphthoate; Shikonin; 2-Polyprenyl-6-hydroxyphenol; 2-Polyprenyl-6-methoxyphenol; 3,4-Dihydroxy-5-polyprenylbenzoate; 3-Methoxy-4-hydroxy-5-polyprenylbenzoate; 2-Polyprenyl-3-methyl-6-methoxy-1,4-benzoquinone; 2-Polyprenyl-3-methyl-5-hydroxy-6-methoxy-1,4-benzoquinone; 2-Methyl-6-solanyl-1,4-benzoquinol; Geranyl-hydroxybenzoate; 3''-Hydroxy-geranylhydroquinone; Deoxyshikonin; Dihydroechinofuran; Dihydroshikonofuran; Demethylmenaquinol; 2-Methoxy-6-all-trans-polyprenyl-1,4-benzoquinol; 5-Methoxy-2-methyl-3-(all-trans-polyprenyl)benzene-1,4-diol; 2,3-Epoxymenaquinone; 6-Geranylgeranyl-2-methylbenzene-1,4-diol; 6-Geranylgeranyl-2,3-dimethylbenzene-1,4-diol; 3-[(1-Carboxyvinyl)oxy]benzoate; 6-Amino-6-deoxyfutalosine; Demethylphylloquinol; 3-Demethylubiquinol; 2-Carboxy-1,4-naphthoquinone

This pathway is Ubiquinone and other terpenoid-quinone biosynthesis - Citrobacter freundii CFNIH1.
KEGG pathway cfd00130
Class: Metabolism > Metabolism of cofactors and vitamins

Ubiquinone (UQ), also called coenzyme Q, and plastoquinone (PQ) are electron carriers in oxidative phosphorylation and photosynthesis, respectively. The quinoid nucleus of ubiquinone is derived from the shikimate pathway; 4-hydroxybenzoate is directly formed from chorismate in bacteria, while it can be formed from either chorismate or tyrosine in yeast. The following biosynthesis of terpenoid moiety involves reactions of prenylation, decarboxylation, and three hydroxylations alternating with three methylations. The order of these reactions are somewhat different between bacteria and yeast. Phylloquinone (vitamin K1), menaquinone (vitamin K2), and tocopherol (vitamin E) are fat-soluble vitamins. Phylloquinone is a compound present in all photosynthetic plants serving as a cofactor for photosystem I-mediated electron transport. Menaquinone is an obligatory component of the electron-transfer pathway in bacteria.

Modules complete in this genome
Menaquinone biosynthesis, chorismate (+ polyprenyl-PP) => menaquinol (M00116)
Ubiquinone biosynthesis, prokaryotes, chorismate (+ polyprenyl-PP) => ubiquinol (M00117)
Ubiquinone biosynthesis, O2-independent, prokaryotes, chorismate (+ polyprenyl-PP) => ubiquinol (M00989)

Related pathways
Oxidative phosphorylation; Phenylalanine, tyrosine and tryptophan biosynthesis; Terpenoid backbone biosynthesis
